# Inositol phosphate metabolism - Asterias amurensis (Northern Pacific seastar)
KEGG pathway aamu00562
Organism: Asterias amurensis (Northern Pacific seastar) (Eukaryotes > Animals > other Deuterostomes > Echinoderms)
Derived from the reference map by orthology, which does not show that the pathway is active here.
Only part of this genome's gene assignments is listed here.
Class: Metabolism > Carbohydrate metabolism

Inositol phosphate metabolism, PI=> PIP2 => Ins(1,4,5)P3 => Ins(1,3,4,5)P4 (module M00130, complete in this genome):
1) 1-Phosphatidyl-D-myo-inositol => 1-Phosphatidyl-1D-myo-inositol 4-phosphate. ATP + 1-Phosphatidyl-D-myo-inositol <=> ADP + 1-Phosphatidyl-1D-myo-inositol 4-phosphate (R03361, EC 2.7.1.67). Catalysed by phosphatidylinositol 4-kinase A: 139938788; phosphatidylinositol 4-kinase type 2: 139940874; phosphatidylinositol 4-kinase B: 139949643.
2) 1-Phosphatidyl-1D-myo-inositol 4-phosphate => 1-Phosphatidyl-D-myo-inositol 4,5-bisphosphate. ATP + 1-Phosphatidyl-1D-myo-inositol 4-phosphate <=> ADP + 1-Phosphatidyl-D-myo-inositol 4,5-bisphosphate (R03469, EC 2.7.1.68). Catalysed by 1-phosphatidylinositol-4-phosphate 5-kinase: 139936941; phosphatidylinositol-4-phosphate 5-kinase-like protein 1: 139948205.
3) 1-Phosphatidyl-D-myo-inositol 4,5-bisphosphate => D-myo-Inositol 1,4,5-trisphosphate. 1-Phosphatidyl-D-myo-inositol 4,5-bisphosphate + H2O <=> D-myo-Inositol 1,4,5-trisphosphate + 1,2-Diacyl-sn-glycerol (R03435, EC 3.1.4.11). Catalysed by phosphatidylinositol phospholipase C, gamma-1: 139934407; phosphatidylinositol phospholipase C, delta: 139940055; phosphatidylinositol phospholipase C, beta: 139947976, 139948012; phosphatidylinositol phospholipase C, epsilon: 139940429; phosphatidylinositol phospholipase C, eta: 139950226.
4) D-myo-Inositol 1,4,5-trisphosphate => 1D-myo-Inositol 1,3,4,5-tetrakisphosphate. ATP + D-myo-Inositol 1,4,5-trisphosphate <=> ADP + 1D-myo-Inositol 1,3,4,5-tetrakisphosphate (R03433, EC 2.7.1.127). Catalysed by 1D-myo-inositol-triphosphate 3-kinase: 139948570.

Inositol phosphate metabolism, Ins(1,3,4,5)P4 => Ins(1,3,4)P3 => myo-inositol (module M00131, complete in this genome):
1) 1D-myo-Inositol 1,3,4,5-tetrakisphosphate => 1D-myo-Inositol 1,3,4-trisphosphate. 1D-myo-Inositol 1,3,4,5-tetrakisphosphate + H2O <=> 1D-myo-Inositol 1,3,4-trisphosphate + Orthophosphate (R03430, EC 3.1.3.56). Catalysed by inositol polyphosphate 5-phosphatase INPP5A: 139940511; inositol polyphosphate 5-phosphatase INPP5J/K: 139938992.
2) 1D-myo-Inositol 1,3,4-trisphosphate => D-myo-Inositol 3,4-bisphosphate. 1D-myo-Inositol 1,3,4-trisphosphate + H2O <=> D-myo-Inositol 3,4-bisphosphate + Orthophosphate (R03427, EC 3.1.3.57). Catalysed by inositol polyphosphate 1-phosphatase: 139949051.
3) D-myo-Inositol 3,4-bisphosphate => 1D-myo-Inositol 3-phosphate. D-myo-Inositol 3,4-bisphosphate + H2O <=> 1D-myo-Inositol 3-phosphate + Orthophosphate (R04372, EC 3.1.3.66). Catalysed by inositol polyphosphate-4-phosphatase: 139936752.
4) 1D-myo-Inositol 3-phosphate => myo-Inositol. 1D-myo-Inositol 3-phosphate + H2O <=> myo-Inositol + Orthophosphate (R01187, EC 3.1.3.25). Catalysed by myo-inositol-1(or 4)-monophosphatase: 139934987.

Inositol phosphate metabolism, Ins(1,3,4)P3 => phytate (module M00132, complete in this genome):
1) 1D-myo-Inositol 1,3,4-trisphosphate => 1D-myo-Inositol 1,3,4,6-tetrakisphosphate. ATP + 1D-myo-Inositol 1,3,4-trisphosphate <=> ADP + 1D-myo-Inositol 1,3,4,6-tetrakisphosphate (R03429, EC 2.7.1.159). Catalysed by inositol-1,3,4-trisphosphate 5/6-kinase / inositol-tetrakisphosphate 1-kinase: 139947555.
2) 1D-myo-Inositol 1,3,4,6-tetrakisphosphate => 1D-myo-Inositol 1,3,4,5,6-pentakisphosphate. ATP + 1D-myo-Inositol 1,3,4,6-tetrakisphosphate <=> ADP + 1D-myo-Inositol 1,3,4,5,6-pentakisphosphate (R03478, EC 2.7.1.140). Catalysed by inositol-polyphosphate multikinase: 139953048.
3) 1D-myo-Inositol 1,3,4,5,6-pentakisphosphate => Phytic acid. Phytic acid + ADP <=> 1D-myo-Inositol 1,3,4,5,6-pentakisphosphate + ATP (R05202, EC 2.7.1.158). Catalysed by inositol-pentakisphosphate 2-kinase: 139933824.

Further reactions:
* 1-Phosphatidyl-D-myo-inositol => Inositol 1-phosphate. 1-Phosphatidyl-D-myo-inositol + H2O <=> Inositol 1-phosphate + 1,2-Diacyl-sn-glycerol (R03332, EC 3.1.4.11). Catalysed by phosphatidylinositol phospholipase C, gamma-1: 139934407; phosphatidylinositol phospholipase C, delta: 139940055; phosphatidylinositol phospholipase C, beta: 139947976, 139948012; phosphatidylinositol phospholipase C, epsilon: 139940429; phosphatidylinositol phospholipase C, eta: 139950226.
* Inositol 1-phosphate => myo-Inositol. Inositol 1-phosphate + H2O <=> myo-Inositol + Orthophosphate (R01185, EC 3.1.3.25). Catalysed by myo-inositol-1(or 4)-monophosphatase: 139934987.
* myo-Inositol <=> 2,4,6/3,5-Pentahydroxycyclohexanone. myo-Inositol + NAD+ <=> 2,4,6/3,5-Pentahydroxycyclohexanone + NADH + H+ (R01183, EC 1.1.1.18). Catalysed by myo-inositol 2-dehydrogenase / D-chiro-inositol 1-dehydrogenase: 139950526.
* 3-Oxopropanoate => Acetyl-CoA. 3-Oxopropanoate + CoA + NAD+ <=> Acetyl-CoA + CO2 + NADH + H+ (R00705, EC 1.2.1.18, 1.2.1.27). Catalysed by malonate-semialdehyde dehydrogenase (acetylating) / methylmalonate-semialdehyde dehydrogenase: 139946647.
* 3-Oxopropanoate => Acetyl-CoA. 3-Oxopropanoate + CoA + NADP+ <=> Acetyl-CoA + CO2 + NADPH + H+ (R00706, EC 1.2.1.18). Catalysed by malonate-semialdehyde dehydrogenase (acetylating) / methylmalonate-semialdehyde dehydrogenase: 139946647.
* Glycerone phosphate => D-Glyceraldehyde 3-phosphate. D-Glyceraldehyde 3-phosphate <=> Glycerone phosphate (R01015, EC 5.3.1.1). Catalysed by triosephosphate isomerase (TIM): 139950371.
* myo-Inositol => D-Glucuronate. myo-Inositol + Oxygen <=> D-Glucuronate + H2O (R01184, EC 1.13.99.1). Catalysed by inositol oxygenase: 139938667.
* myo-Inositol => 1-Phosphatidyl-D-myo-inositol. CDP-diacylglycerol + myo-Inositol <=> CMP + 1-Phosphatidyl-D-myo-inositol (R01802, EC 2.7.8.11). Catalysed by CDP-diacylglycerol--inositol 3-phosphatidyltransferase: 139938956.
* 1-Phosphatidyl-D-myo-inositol => 1-Phosphatidyl-1D-myo-inositol 3-phosphate. ATP + 1-Phosphatidyl-D-myo-inositol <=> ADP + 1-Phosphatidyl-1D-myo-inositol 3-phosphate (R03362, EC 2.7.1.137, 2.7.1.154). Catalysed by phosphatidylinositol 3-kinase: 139941511; phosphatidylinositol-4-phosphate 3-kinase: 139954009.
* 1-Phosphatidyl-D-myo-inositol 4,5-bisphosphate => 1-Phosphatidyl-1D-myo-inositol 4-phosphate. 1-Phosphatidyl-D-myo-inositol 4,5-bisphosphate + H2O <=> 1-Phosphatidyl-1D-myo-inositol 4-phosphate + Orthophosphate (R04404, EC 3.1.3.36). Catalysed by inositol polyphosphate 5-phosphatase INPP5B/F: 139947564; inositol polyphosphate 5-phosphatase INPP5E: 139948302; synaptojanin: 139943035.
* 1-Phosphatidyl-1D-myo-inositol 4-phosphate => 1-Phosphatidyl-1D-myo-inositol 3,4-bisphosphate. ATP + 1-Phosphatidyl-1D-myo-inositol 4-phosphate <=> ADP + 1-Phosphatidyl-1D-myo-inositol 3,4-bisphosphate (R05795, EC 2.7.1.154). Catalysed by phosphatidylinositol-4-phosphate 3-kinase: 139954009.
* 1-Phosphatidyl-1D-myo-inositol 3,4-bisphosphate => 1-Phosphatidyl-1D-myo-inositol 3-phosphate. 1-Phosphatidyl-1D-myo-inositol 3,4-bisphosphate + H2O <=> 1-Phosphatidyl-1D-myo-inositol 3-phosphate + Orthophosphate (R07299, EC 3.1.3.66). Catalysed by inositol polyphosphate-4-phosphatase: 139936752.
* 1-Phosphatidyl-1D-myo-inositol 3,5-bisphosphate => 1-Phosphatidyl-1D-myo-inositol 5-phosphate. 1-Phosphatidyl-1D-myo-inositol 3,5-bisphosphate + H2O <=> 1-Phosphatidyl-1D-myo-inositol 5-phosphate + Orthophosphate (R10928, EC 3.1.3.95). Catalysed by myotubularin-related protein 1/2: 139936392; myotubularin-related protein 3/4: 139939050; myotubularin-related protein 6/7/8: 139936183; myotubularin-related protein 14: 139954307.
* 1-Phosphatidyl-1D-myo-inositol 5-phosphate => 1-Phosphatidyl-D-myo-inositol 4,5-bisphosphate. ATP + 1-Phosphatidyl-1D-myo-inositol 5-phosphate <=> ADP + 1-Phosphatidyl-D-myo-inositol 4,5-bisphosphate (R05803, EC 2.7.1.149). Catalysed by 1-phosphatidylinositol-5-phosphate 4-kinase: 139948697.
* 1-Phosphatidyl-D-myo-inositol 4,5-bisphosphate => Phosphatidylinositol-3,4,5-trisphosphate. ATP + 1-Phosphatidyl-D-myo-inositol 4,5-bisphosphate <=> ADP + Phosphatidylinositol-3,4,5-trisphosphate (R04545, EC 2.7.1.153). Catalysed by phosphatidylinositol-4,5-bisphosphate 3-kinase catalytic subunit alpha/beta/delta: 139950246.
* Phosphatidylinositol-3,4,5-trisphosphate => 1-Phosphatidyl-1D-myo-inositol 3,4-bisphosphate. Phosphatidylinositol-3,4,5-trisphosphate + H2O <=> 1-Phosphatidyl-1D-myo-inositol 3,4-bisphosphate + Orthophosphate (R09827, EC 3.1.3.36, 3.1.3.86). Catalysed by inositol polyphosphate 5-phosphatase INPP5B/F: 139947564; phosphatidylinositol-3,4,5-trisphosphate 5-phosphatase 2: 139945207; inositol polyphosphate 5-phosphatase INPP5E: 139948302; synaptojanin: 139943035.
* 1-Phosphatidyl-1D-myo-inositol 3,5-bisphosphate => 1-Phosphatidyl-1D-myo-inositol 3-phosphate. 1-Phosphatidyl-1D-myo-inositol 3,5-bisphosphate + H2O <=> 1-Phosphatidyl-1D-myo-inositol 3-phosphate + Orthophosphate (R12124, EC 3.1.3.-). Catalysed by phosphatidylinositol 3,5-bisphosphate 5-phosphatase: 139947110.
* 1-Phosphatidyl-1D-myo-inositol 4-phosphate => 1-Phosphatidyl-D-myo-inositol. 1-Phosphatidyl-1D-myo-inositol 4-phosphate + H2O <=> 1-Phosphatidyl-D-myo-inositol + Orthophosphate (R11680, EC 3.1.3.-). Catalysed by phosphatidylinositol 4-phosphatase: 139934869; phosphatidylinositol 4-phosphatase: 139940728.
* D-myo-Inositol 1,4,5-trisphosphate => 1D-myo-Inositol 1,4-bisphosphate. D-myo-Inositol 1,4,5-trisphosphate + H2O <=> 1D-myo-Inositol 1,4-bisphosphate + Orthophosphate (R03394, EC 3.1.3.56). Catalysed by inositol polyphosphate 5-phosphatase INPP5A: 139940511; inositol polyphosphate 5-phosphatase INPP5J/K: 139938992.
* 1D-myo-Inositol 1,4-bisphosphate => myo-Inositol 4-phosphate. 1D-myo-Inositol 1,4-bisphosphate + H2O <=> myo-Inositol 4-phosphate + Orthophosphate (R03393, EC 3.1.3.57). Catalysed by inositol polyphosphate 1-phosphatase: 139949051.
* myo-Inositol 4-phosphate => myo-Inositol. myo-Inositol 4-phosphate + H2O <=> myo-Inositol + Orthophosphate (R01186, EC 3.1.3.25). Catalysed by myo-inositol-1(or 4)-monophosphatase: 139934987.
* D-myo-Inositol 1,4,5-trisphosphate => 1D-myo-Inositol 1,4,5,6-tetrakisphosphate. ATP + D-myo-Inositol 1,4,5-trisphosphate <=> ADP + 1D-myo-Inositol 1,4,5,6-tetrakisphosphate (R05800, EC 2.7.1.151). Catalysed by inositol-polyphosphate multikinase: 139953048.
* 1D-myo-Inositol 1,4,5,6-tetrakisphosphate => 1D-myo-Inositol 1,3,4,5,6-pentakisphosphate. ATP + 1D-myo-Inositol 1,4,5,6-tetrakisphosphate <=> ADP + 1D-myo-Inositol 1,3,4,5,6-pentakisphosphate (R05801, EC 2.7.1.151). Catalysed by inositol-polyphosphate multikinase: 139953048.
* 1D-myo-Inositol 1,3,4,5-tetrakisphosphate => D-myo-Inositol 1,4,5-trisphosphate. 1D-myo-Inositol 1,3,4,5-tetrakisphosphate + H2O <=> D-myo-Inositol 1,4,5-trisphosphate + Orthophosphate (R03434, EC 3.1.3.62). Catalysed by multiple inositol-polyphosphate phosphatase / 2,3-bisphosphoglycerate 3-phosphatase: 139952979, 139953008.
* 1D-myo-Inositol 1,3,4-trisphosphate => 1D-myo-Inositol 1,3,4,5-tetrakisphosphate. ATP + 1D-myo-Inositol 1,3,4-trisphosphate <=> ADP + 1D-myo-Inositol 1,3,4,5-tetrakisphosphate (R03428, EC 2.7.1.159). Catalysed by inositol-1,3,4-trisphosphate 5/6-kinase / inositol-tetrakisphosphate 1-kinase: 139947555.
* Phytic acid => 1-Diphosinositol pentakisphosphate. ATP + Phytic acid <=> ADP + 1-Diphosinositol pentakisphosphate (R05799, EC 2.7.4.24). Catalysed by inositol-hexakisphosphate/diphosphoinositol-pentakisphosphate 1-kinase: 139937023.
* 1-Diphosinositol pentakisphosphate => 1D-myo-Inositol 1,5-bis(diphosphate) 2,3,4,6-tetrakisphosphate. ATP + 1-Diphosinositol pentakisphosphate <=> ADP + 1D-myo-Inositol 1,5-bis(diphosphate) 2,3,4,6-tetrakisphosphate (R10548, EC 2.7.4.21). Catalysed by inositol-hexakisphosphate 5-kinase: 139948851.
* Phytic acid => 5-PP-InsP5. ATP + Phytic acid <=> ADP + 5-PP-InsP5 (R09087, EC 2.7.4.21). Catalysed by inositol-hexakisphosphate 5-kinase: 139948851.
* 5-PP-InsP5 => 1D-myo-Inositol 1,5-bis(diphosphate) 2,3,4,6-tetrakisphosphate. ATP + 5-PP-InsP5 <=> ADP + 1D-myo-Inositol 1,5-bis(diphosphate) 2,3,4,6-tetrakisphosphate (R08964, EC 2.7.4.24). Catalysed by inositol-hexakisphosphate/diphosphoinositol-pentakisphosphate 1-kinase: 139937023.
* 1D-myo-Inositol 3,4,5,6-tetrakisphosphate <=> 1D-myo-Inositol 1,3,4,5,6-pentakisphosphate. ATP + 1D-myo-Inositol 3,4,5,6-tetrakisphosphate <=> ADP + 1D-myo-Inositol 1,3,4,5,6-pentakisphosphate (R03479, EC 2.7.1.134). Catalysed by inositol-1,3,4-trisphosphate 5/6-kinase / inositol-tetrakisphosphate 1-kinase: 139947555.
* D-Glucose 6-phosphate <=> 1D-myo-Inositol 3-phosphate (R07324, EC 5.5.1.4). Catalysed by myo-inositol-1-phosphate synthase: 139943438.
* 1D-chiro-Inositol <=> 1-Keto-D-chiro-inositol. 1D-chiro-Inositol + NAD+ <=> 1-Keto-D-chiro-inositol + NADH + H+ (R09951, EC 1.1.1.369). Catalysed by myo-inositol 2-dehydrogenase / D-chiro-inositol 1-dehydrogenase: 139950526.

Modules complete in this genome:
* Inositol phosphate metabolism, PI=> PIP2 => Ins(1,4,5)P3 => Ins(1,3,4,5)P4 (M00130)
* Inositol phosphate metabolism, Ins(1,3,4,5)P4 => Ins(1,3,4)P3 => myo-inositol (M00131)
* Inositol phosphate metabolism, Ins(1,3,4)P3 => phytate (M00132)
